dolichyl glucosyl phosphate biosynthesis

Organism: Saccharomyces cerevisiae S288C
Source: YeastCyc 27.5
This pathway was predicted computationally in this organism.

Identifier: PWY3O-1565
Synonyms: dolichyl-phosphate-glucose biosynthesis
Pathway class: Sugar Biosynthesis
Linked pathways: a dolichyl β-D-glucosyl phosphate -> protein N-glycosylation (eukaryotic) initial steps
Evidence: computational
References: PMID 9878760

Reactions in order:
1. D-glucopyranose 6-phosphate <=> α-D-glucopyranose 1-phosphate (EC 5.4.2.2; PHOSPHOGLUCMUT-RXN)
   enzyme: phosphoglucomutase, encoded by PGM1 (YKL127W); evidence: experimental, PMID 8119301
   enzyme: phosphoglucomutase, encoded by PGM2 (YMR105C); inhibited by Li+; evidence: experimental, PMID 7768805. Note: High concentrations of Mg2+ could protect the enzyme against Li+ inhibition [PMID 11500487]. Mg2+ is an activator of the rabbit enzyme [PMID 623770].
2. H+ + α-D-glucopyranose 1-phosphate + UTP <=> UDP-α-D-glucose + diphosphate (EC 2.7.7.64, 2.7.7.9; GLUC1PURIDYLTRANS-RXN)
   enzyme: UTP glucose-1-phosphate uridylyltransferase, encoded by YHL012W
   enzyme: UDP-glucose pyrophosphorylase, encoded by UGP1 (YKL035W); cofactors: Mg2+; inhibited by CDTA; Km UDP-α-D-glucose 81 µM, diphosphate 95 µM; evidence: experimental, PMID 17010990, 7588797
3. a dolichyl phosphate + UDP-α-D-glucose => a dolichyl β-D-glucosyl phosphate + UDP (EC 2.4.1.117; 2.4.1.117-RXN)
   enzyme: UDP-glucose:dolichyl-phosphate glucosyltransferase, encoded by ALG5 (YPL227C); evidence: experimental, PMID 8076653, 2138781. Note: Enzyme activity has been demonstrated in yeast microsomal membrane preparations and in E. coli lysates [PMID 8076653, 2138781].

Genes (5): PGM1, PGM2, YHL012W, UGP1, ALG5
